Trichothecene biosynthesis in Fusarium oligoseptatum

Class: Sesquiterpene biosynthesis. Proteins placed by automatic annotation (unreviewed entries).

Member: trichodiene synthase (EC 4.2.3.6). Genes: CEP52_017495 (A0A428RQ94)
  (2E,6E)-farnesyl diphosphate = trichodiene + diphosphate [RHEA:12052]
